MapMan bin: Cytoskeleton organisation > nuclear dynamics > nuclear movement > SUN-WIP cytoskeleton-nucleoskeleton-linker complex > outer nuclear envelope component WIP
Species: Chenopodium quinoa
Database: MapMan bin assignment (PLAZA 5.0)
Identifier: 20.4.2.1.2
Parent bin: Cytoskeleton organisation > nuclear dynamics > nuclear movement > SUN-WIP cytoskeleton-nucleoskeleton-linker complex

Genes assigned to this bin (3):
- AUR62018863
- LOC110714720 (uncharacterized LOC110714720)
- AUR62043120
